DUMP biosynthesis in Dickeya poaceiphila

Class: Pyrimidine metabolism. Proteins placed by automatic annotation (unreviewed entries).

Sub-pathway: dUMP from dCTP (dUTP route)
Step 1 of 2: dCTP deaminase (EC 3.5.4.13). Genes: dcd (Dpoa569_0002512, A0A5B8IEZ7)
  dCTP + H2O + H(+) = dUTP + NH4(+) [RHEA:22680]
Step 2 of 2: dUTP diphosphatase (EC 3.6.1.23). Genes: dut (Dpoa569_0003798, A0A5B8IC98)
  dUTP + H2O = dUMP + diphosphate + H(+) [RHEA:10248]
